A KEGG organism pathway
Organism: Shewanella pealeana (Prokaryotes > Bacteria > other Gammaproteobacteria > Shewanella)
Genes are placed on KEGG's reference pathway by orthology. The organism may not use every step.

Reactions
- D-Glucose 1-phosphate => dTDP-glucose. dTTP + D-Glucose 1-phosphate <=> Diphosphate + dTDP-glucose (R02328, EC 2.7.7.24). Catalysed by glucose-1-phosphate thymidylyltransferase: Spea_1399.
- dTDP-glucose => dTDP-4-oxo-6-deoxy-D-glucose. dTDP-glucose <=> dTDP-4-oxo-6-deoxy-D-glucose + H2O (R06513, EC 4.2.1.46). Catalysed by dTDP-glucose 4,6-dehydratase: Spea_1398.

Compounds on the reference map, across all species
D-Glucose 1-phosphate; dTDP-glucose; dTDP-4-amino-4,6-dideoxy-D-glucose; Acarbose; dTDP-4-oxo-6-deoxy-D-glucose; Validamycin A; 2-epi-5-epi-Valiolone; 2-epi-5-epi-Valiolone 7-phosphate; 5-epi-Valiolone 7-phosphate; 5-epi-Valiolone; 2-Keto-5-epi-valiolone; Valienone; Valienone 7-phosphate; Salbostatin; Cetoniacytone A; Validoxylamine A; alpha-D-Sedoheptulopyranose 7-phosphate; Acarbose 7IV-phosphate; 5-epi-Valiolol 7-phosphate; 1-epi-Valienol 7-phosphate; 1,7-Diphospho-1-epi-valienol; NDP-1-epi-valienol 7-phosphate; dTDP-acarviose-7-phosphate; 1-epi-Valienol 1-phosphate; NDP-1-epi-valienol; Salbostatin 6'-phosphate; Validamine 7-phosphate; Validone 7-phosphate; Validoxylamine A 7'-phosphate; 2-Amino-5-epi-valiolone; 2-Aminovalienone; Cetoniacytone B; Validamycin B; Valienol 1-phosphate; GDP-valienol; Valienol 7-phosphate

The pathway described above: Acarbose and validamycin biosynthesis - Shewanella pealeana
KEGG pathway spl00525
Class: Metabolism > Biosynthesis of other secondary metabolites

Related pathways
- Pentose phosphate pathway; Amino sugar and nucleotide sugar metabolism
